GMP biosynthesis via salvage pathway in Lactobacillus acidophilus NCFM

Class: Purine metabolism. Proteins placed by automatic annotation (unreviewed entries).

Sub-pathway: GMP from guanine
Step 1 of 1: hypoxanthine phosphoribosyltransferase (EC 2.4.2.8). Genes: hprT (LBA0613, Q5FLD2)
  GMP + diphosphate = guanine + 5-phospho-alpha-D-ribose 1-diphosphate [RHEA:25424]
  IMP + diphosphate = hypoxanthine + 5-phospho-alpha-D-ribose 1-diphosphate [RHEA:17973]
